Path2Models BMID000000142314: Glycolysis / Gluconeogenesis
Organism: Candidatus Methylomirabilis oxyfera
38 reactions and 38 genes.
The model assigns no subsystems; reactions are grouped by the KEGG pathway of their KEGG reaction, so a group may be only a fragment of its pathway. Arrows are two-way because the pipeline did not curate directions.

1. D-fructose-1,6-bisphosphate D-glyceraldehyde-3-phosphate-lyase (glycerone-phosphate-forming) (MNXR2184_i), EC 4.1.2.13
   D-fructofuranose 1,6-bisphosphate(4-) ⇌ D-glyceraldehyde 3-phosphate + glycerone phosphate  (intracellular)
   Genes: DAMO_0175
   KEGG R01068, R01070

2. D-glyceraldehyde-3-phosphate:NAD+ oxidoreductase (phosphorylating) (MNXR2549_i), EC 1.2.1.12, 1.2.1.13, 1.2.1.59
   H(+) + NADH(2-) + 3-phosphonato-D-glyceroyl phosphate(4-) ⇌ D-glyceraldehyde 3-phosphate + NAD(+) + phosphate  (intracellular)
   Genes: DAMO_0339
   KEGG R01061

3. D-glyceraldehyde-3-phosphate aldose-ketose-isomerase (MNXR5115_i), EC 5.3.1.1
   glycerone phosphate ⇌ D-glyceraldehyde 3-phosphate  (intracellular)
   Genes: DAMO_0342
   KEGG R01015

4. D-glyceraldehyde-3-phosphate:ferredoxin oxidoreductase (MNXR8399_i), EC 1.2.7.5, 1.2.7.6
   2 H(+) + 3-phospho-D-glycerate + 2 reduced ferredoxin ⇌ 2 oxidized ferredoxin + H2O + D-glyceraldehyde 3-phosphate  (intracellular)
   Genes: DAMO_2797
   KEGG R07159

5. D-glyceraldehyde-3-phosphate:NADP+ oxidoreductase (phosphorylating) (MNXR2550_i), EC 1.2.1.13, 1.2.1.59
   H(+) + 3-phosphonato-D-glyceroyl phosphate(4-) + NADPH ⇌ NADP(+) + D-glyceraldehyde 3-phosphate + phosphate  (intracellular)
   Genes: DAMO_0339
   KEGG R01063

6. D-glyceraldehyde 3-phosphate:NADP+ oxidoreductase (MNXR6972_i), EC 1.2.1.9
   H2O + NADP(+) + D-glyceraldehyde 3-phosphate ⇌ 2 H(+) + 3-phospho-D-glycerate + NADPH  (intracellular)
   Genes: DAMO_2797
   KEGG R01058

7. 2-Phospho-D-glycerate 2,3-phosphomutase (MNXR4195_i), EC 5.4.2.1, 5.4.2.4
   3-phospho-D-glycerate ⇌ 2-phospho-D-glycerate  (intracellular)
   Genes: DAMO_1610 or DAMO_2753
   KEGG R01518

8. 2-phospho-D-glycerate hydro-lyase (phosphoenolpyruvate-forming) (MNXR1898_i), EC 4.2.1.11
   H2O + phosphoenolpyruvate ⇌ 2-phospho-D-glycerate  (intracellular)
   Genes: DAMO_2186
   KEGG R00658

9. ATP:3-phospho-D-glycerate 1-phosphotransferase (MNXR4189_i), EC 2.7.2.3
   3-phosphonato-D-glyceroyl phosphate(4-) + ADP ⇌ 3-phospho-D-glycerate + ATP  (intracellular)
   Genes: DAMO_0341
   KEGG R01512

10. Ethanol:NADP+ oxidoreductase (MNXR649_i), EC 1.1.1.1, 1.1.1.184, 1.1.1.191, 1.1.1.2, 1.1.1.21, 1.1.1.215, 1.1.1.263, 1.1.1.265, 1.1.1.283, 1.1.1.71, 1.1.1.72, 1.1.1.79, 1.1.1.91
   H(+) + NADPH + acetaldehyde ⇌ ethanol + NADP(+)  (intracellular)
   Genes: DAMO_0112 or DAMO_0115 or DAMO_2995
   KEGG R00746

11. ethanol:NAD+ oxidoreductase (MNXR648_i), EC 1.1.1.1, 1.1.1.6, 1.1.1.71, 1.1.1.78
   H(+) + NADH(2-) + acetaldehyde ⇌ ethanol + NAD(+)  (intracellular)
   Genes: DAMO_2995 or DAMO_0112 or DAMO_0115
   KEGG R00754

12. ethanol:cytochrome c oxidoreductase (MNXR61040_i), EC 1.1.2.7
   2 H(+) + 2 a reduced cytochrome cL + acetaldehyde ⇌ ethanol + 2 Cytochrome cL  (intracellular)
   Genes: DAMO_0112 or DAMO_0115 or DAMO_2995
   KEGG R09127

13. ethanol:cytochrome c oxidoreductase (MNXR59803_i), EC 1.1.2.8
   2 H(+) + 2 ferrocytochrome c + acetaldehyde ⇌ 2 ferricytochrome c + ethanol  (intracellular)
   Genes: DAMO_0112 or DAMO_0115 or DAMO_2995
   KEGG R05198

14. enzyme N6-(dihydrolipoyl)lysine:NAD+ oxidoreductase (MNXR60456_i), EC 1.8.1.4
   H(+) + NADH(2-) + Enzyme N6-(lipoyl)lysine ⇌ dihydrolipoylprotein + NAD(+)  (intracellular)
   Genes: DAMO_1595 or DAMO_0746 or DAMO_1619 or DAMO_1620 or DAMO_0747 or DAMO_0748 or DAMO_1596 or DAMO_1597 or DAMO_1598
   KEGG R07618

15. acetyl-CoA:enzyme N6-(dihydrolipoyl)lysine S-acetyltransferase (MNXR15075_i), EC 2.3.1.12
   dihydrolipoylprotein + acetyl-CoA(4-) ⇌ CoA + [Dihydrolipoyllysine-residue acetyltransferase] S-acetyldihydrolipoyllysine  (intracellular)
   Genes: DAMO_1596 or DAMO_0748 or DAMO_1595 or DAMO_1597 or DAMO_1598
   KEGG R02569

16. R03270 (MNXR59470_i), EC 1.2.4.1
   H(+) + [Dihydrolipoyllysine-residue acetyltransferase] S-acetyldihydrolipoyllysine + Thiamine diphosphate ⇌ 2-Hydroxyethyl-ThPP + Enzyme N6-(lipoyl)lysine  (intracellular)
   Genes: DAMO_0748 or DAMO_1597 or DAMO_1598 or DAMO_1595 or DAMO_1596
   KEGG R03270

17. pyruvate:thiamin diphosphate acetaldehydetransferase (decarboxylating) (MNXR59103_i), EC 1.2.4.1, 2.2.1.6, 4.1.1.1
   H(+) + H(+) + pyruvate + Thiamine diphosphate ⇌ CO(2) + 2-Hydroxyethyl-ThPP  (intracellular)
   Genes: DAMO_0748 or DAMO_1597 or DAMO_1598 or DAMO_0156 or DAMO_1361 or DAMO_1362 or DAMO_1595 or DAMO_1596
   KEGG R00014

18. GTP:oxaloacetate carboxy-lyase (adding GTP;phosphoenolpyruvate-forming) (MNXR55831_i), EC 4.1.1.32
   H(+) + oxaloacetate + GTP ⇌ CO(2) + GDP(2-) + phosphoenolpyruvate  (intracellular)
   Genes: DAMO_2938 or DAMO_2168
   KEGG R00431

19. ITP:oxaloacetate carboxy-lyase (adding ITP; phosphoenolpyruvate-forming) (MNXR57656_i), EC 4.1.1.32, 4.1.1.49
   H(+) + CO(2) + phosphoenolpyruvate + IDP ⇌ ITP(3-) + oxaloacetate  (intracellular)
   Genes: DAMO_2938 or DAMO_2168
   KEGG R00726

20. ATP:oxaloacetate carboxy-lyase (transphosphorylating;phosphoenolpyruvate-forming) (MNXR4383_i), EC 4.1.1.49
   CO(2) + ADP + phosphoenolpyruvate ⇌ ATP + oxaloacetate  (intracellular)
   Genes: DAMO_2168 or DAMO_2938
   KEGG R00341

21. pyruvate:ferredoxin 2-oxidoreductase (CoA-acetylating) (MNXR56605_i), EC 1.2.7.-, 1.2.7.1
   H(+) + CO(2) + reduced ferredoxin + acetyl-CoA(4-) ⇌ CoA + oxidized ferredoxin + pyruvate  (intracellular)
   Genes: DAMO_0748 or DAMO_1595 or DAMO_1596 or DAMO_1597 or DAMO_1598 or DAMO_0980
   KEGG R01196

22. ATP:pyruvate 2-O-phosphotransferase (MNXR4545_i), EC 2.7.1.40
   pyruvate + ATP ⇌ H(+) + ADP + phosphoenolpyruvate  (intracellular)
   Genes: DAMO_1441 or DAMO_2356
   KEGG R00200

23. ATP:D-fructose-6-phosphate 1-phosphotransferase (MNXR39694_i), EC 2.7.1.11
   H(+) + D-fructofuranose 1,6-bisphosphate(4-) + ADP ⇌ ATP + beta-D-fructofuranose 6-phosphate(2-)  (intracellular)
   Genes: DAMO_0695 or DAMO_0174 or DAMO_2163 or DAMO_2650 or DAMO_2986
   KEGG R00756, R04779

24. D-Fructose-1,6-bisphosphate 1-phosphohydrolase (MNXR39683_i), EC 3.1.3.11
   H2O + D-fructofuranose 1,6-bisphosphate(4-) ⇌ beta-D-fructofuranose 6-phosphate(2-) + phosphate  (intracellular)
   Genes: DAMO_0174 or DAMO_2163 or DAMO_2650 or DAMO_2986 or DAMO_0695
   KEGG R00762, R04780

25. alpha-D-Glucose 6-phosphate ketol-isomerase (MNXR35757_i), EC 5.3.1.9
   beta-D-fructofuranose 6-phosphate(2-) ⇌ alpha-D-glucose 6-phosphate(2-)  (intracellular)
   Genes: DAMO_0488
   KEGG R02740

26. alpha-D-Glucose 1-phosphate 1,6-phosphomutase (MNXR34277_i), EC 5.4.2.10, 5.4.2.2, 5.4.2.5, 5.4.2.6, 5.4.2.8
   alpha-D-glucose 6-phosphate(2-) ⇌ alpha-D-glucose 1-phosphate(2-)  (intracellular)
   Genes: DAMO_1547
   KEGG R00959

27. alpha-D-Glucose 6-phosphate ketol-isomerase (MNXR6501_i), EC 5.1.3.15, 5.3.1.9
   alpha-D-glucose 6-phosphate(2-) ⇌ beta-D-glucose 6-phosphate(2-)  (intracellular)
   Genes: DAMO_0488
   KEGG R02739

28. D-glucose-6-phosphate aldose-ketose-isomerase (MNXR31472_i), EC 5.3.1.9
   beta-D-fructofuranose 6-phosphate(2-) ⇌ beta-D-glucose 6-phosphate(2-)  (intracellular)
   Genes: DAMO_0488
   KEGG R00771, R03321

29. ATP:beta-D-glucose 6-phosphotransferase (MNXR5673_i), EC 2.7.1.1, 2.7.1.2
   H(+) + beta-D-glucose 6-phosphate(2-) + ADP ⇌ beta-D-glucose + ATP  (intracellular)
   Genes: DAMO_0484
   KEGG R01600

30. Polyphosphate:D-glucose 6-phosphotransferase (MNXR14975_i), EC 2.7.1.63
   beta-D-glucose + an oligophosphate ⇌ an oligophosphate + beta-D-glucose 6-phosphate(2-)  (intracellular)
   Genes: DAMO_0484
   KEGG R02187

31. Polyphosphate:D-glucose 6-phosphotransferase (MNXR14977_i), EC 2.7.1.63
   an oligophosphate + alpha-D-glucose ⇌ an oligophosphate + alpha-D-glucose 6-phosphate(2-)  (intracellular)
   Genes: DAMO_0484
   KEGG R02189

32. ATP:alpha-D-glucose 6-phosphotransferase (MNXR14890_i), EC 2.7.1.1, 2.7.1.2
   H(+) + alpha-D-glucose 6-phosphate(2-) + ADP ⇌ ATP + alpha-D-glucose  (intracellular)
   Genes: DAMO_0484
   KEGG R01786

33. alpha-D-Glucose 6-phosphate phosphohydrolase (MNXR14892_i), EC 3.1.3.9
   H2O + alpha-D-glucose 6-phosphate(2-) ⇌ phosphate + alpha-D-glucose  (intracellular)
   Genes: DAMO_0484
   KEGG R01788

34. ADP:D-glucose 6-phosphotransferase (MNXR18584_i), EC 2.7.1.147
   H(+) + AMP + alpha-D-glucose 6-phosphate(2-) ⇌ ADP + alpha-D-glucose  (intracellular)
   Genes: DAMO_0484
   KEGG R09085

35. ADP:D-glucose 6-phosphotransferase (MNXR18585_i), EC 2.7.1.147
   H(+) + AMP + beta-D-glucose 6-phosphate(2-) ⇌ beta-D-glucose + ADP  (intracellular)
   Genes: DAMO_0484
   KEGG R09086

36. ADP:D-fructose-6-phosphate 1-phosphotransferase (MNXR39702_i), EC 2.7.1.146
   H(+) + AMP + D-fructofuranose 1,6-bisphosphate(4-) ⇌ ADP + beta-D-fructofuranose 6-phosphate(2-)  (intracellular)
   Genes: DAMO_0174 or DAMO_0695 or DAMO_2163 or DAMO_2650 or DAMO_2986
   KEGG R05805, R09084

37. Acetate:CoA ligase (AMP-forming) (MNXR453_i), EC 6.2.1.1
   diphosphate(3-) + AMP + acetyl-CoA(4-) ⇌ CoA + acetate + ATP  (intracellular)
   Genes: DAMO_0185 or DAMO_1208
   KEGG R00235

38. Acetate:CoA ligase (ADP-forming) (MNXR9724_i), EC 6.2.1.13
   CoA + acetate + ATP ⇌ acetyl-CoA(4-) + ADP + phosphate  (intracellular)
   Genes: DAMO_0185 or DAMO_1208
   KEGG R00229